Methane metabolism - Desulfomicrobium orale
KEGG pathway doa00680
Organism: Desulfomicrobium orale (Prokaryotes > Bacteria > Thermodesulfobacteriota > Desulfomicrobium)
Derived from the reference map by orthology, which does not show that the pathway is active here.
Class: Metabolism > Energy metabolism

Methane is metabolized principally by methanotrophs and methanogens in the global carbon cycle. Methanotrophs consume methane as the only source of carbon, while methanogens produce methane as a metabolic byproduct. Methylotrophs, which are microorganisms that can obtain energy for growth by oxidizing one-carbon compounds, such as methanol and methane, are situated between methanotrophs and methanogens. Methanogens can obtain energy for growth by converting a limited number of substrates to methane under anaerobic conditions. Three types of methanogenic pathways are known: CO2 to methane, methanol to methane, and acetate to methane. Methanogens use 2-mercaptoethanesulfonate (CoM; coenzyme M) as the terminal methyl carrier in methanogenesis and have four enzymes for CoM biosynthesis. Coenzyme B-Coenzyme M heterodisulfide reductase (Hdr), requiring for the final reaction steps of methanogenic pathway, is divided into two types: cytoplasmic HdrABC in most methanogens and membrane-bound HdrED in Methanosarcina species. In methanotrophs and methyltrophs methane is oxidized to form formaldehyde, which is at the diverging point for further oxidation to CO2 for energy source and assimilation for biosynthesis. There are three pathways that convert formaldehyde to C2 or C3 compounds: serine pathway, ribulose monophosphate pathway, and xylulose monophosphate pathway. The first two pathways are found in prokaryotes and the third is found in yeast. As a special case of methylotrophs, various amines can be used as carbon sources in trimethylamine metabolism.

Formaldehyde assimilation, xylulose monophosphate pathway (module M00344, partly present)
1. Formaldehyde => Glycerone. Reaction R01440. No gene is listed for this step.
2. Glycerone => Glycerone phosphate. Reaction R01011. No gene is listed for this step.
3. Glycerone phosphate <=> D-Fructose 1,6-bisphosphate. D-Fructose 1,6-bisphosphate <=> Glycerone phosphate + D-Glyceraldehyde 3-phosphate (R01068, EC 4.1.2.13). Catalysed by fructose-bisphosphate aldolase, class II: AXF15_05170; fructose-bisphosphate aldolase, class I: AXF15_03895; fructose-bisphosphate aldolase / 2-amino-3,7-dideoxy-D-threo-hept-6-ulosonate synthase: AXF15_05895.
4. D-Fructose 1,6-bisphosphate => D-Fructose 6-phosphate. D-Fructose 1,6-bisphosphate + H2O <=> D-Fructose 6-phosphate + Orthophosphate (R00762, EC 3.1.3.11). Catalysed by fructose-1,6-bisphosphatase II: AXF15_09285; fructose-1,6-bisphosphatase I: AXF15_08875.

Further reactions
* Glycine => L-Serine. 5,10-Methylenetetrahydrofolate + Glycine + H2O <=> Tetrahydrofolate + L-Serine (R00945, EC 2.1.2.1). Catalysed by glycine hydroxymethyltransferase: glyA (AXF15_06365).
* D-Glycerate => 2-Phospho-D-glycerate. D-Glycerate + ATP <=> 2-Phospho-D-glycerate + ADP (R08572, EC 2.7.1.165). Catalysed by glycerate 2-kinase: AXF15_07825.
* 2-Phospho-D-glycerate <=> Phosphoenolpyruvate. 2-Phospho-D-glycerate <=> Phosphoenolpyruvate + H2O (R00658, EC 4.2.1.11). Catalysed by enolase 1/2/3: eno (AXF15_03570).
* CO2 => Formylmethanofuran. Formylmethanofuran + 2 Oxidized ferredoxin + H2O <=> Methanofuran + 2 Reduced ferredoxin + CO2 + 2 H+ (R03015, EC 1.2.7.12). Catalysed by formylmethanofuran dehydrogenase subunit E: AXF15_11390.
* Coenzyme M 7-mercaptoheptanoylthreonine-phosphate heterodisulfide => Coenzyme B + Coenzyme M. Coenzyme B + Coenzyme M + 2 Oxidized ferredoxin <=> Coenzyme M 7-mercaptoheptanoylthreonine-phosphate heterodisulfide + 2 Reduced ferredoxin + 2 H+ (R11931, EC 1.8.7.3). Catalysed by heterodisulfide reductase subunit A2: AXF15_11200; heterodisulfide reductase subunit B2: AXF15_11205; heterodisulfide reductase subunit C2: AXF15_11210.
* Coenzyme M 7-mercaptoheptanoylthreonine-phosphate heterodisulfide => Coenzyme B + Coenzyme M. Coenzyme B + Coenzyme M + 2 Coenzyme F420 + 2 Reduced ferredoxin + 2 H+ <=> Coenzyme M 7-mercaptoheptanoylthreonine-phosphate heterodisulfide + 2 Reduced coenzyme F420 + 2 Oxidized ferredoxin (R11928, EC 1.8.98.4). Catalysed by heterodisulfide reductase subunit A2: AXF15_11200; heterodisulfide reductase subunit B2: AXF15_11205; heterodisulfide reductase subunit C2: AXF15_11210.
* Coenzyme M 7-mercaptoheptanoylthreonine-phosphate heterodisulfide => Coenzyme B + Coenzyme M. Coenzyme B + Coenzyme M + 2 Reduced ferredoxin + 2 H+ <=> Coenzyme M 7-mercaptoheptanoylthreonine-phosphate heterodisulfide + 2 Oxidized ferredoxin + 2 Hydrogen (R11943, EC 1.8.98.5). Catalysed by heterodisulfide reductase subunit A2: AXF15_11200; heterodisulfide reductase subunit B2: AXF15_11205; heterodisulfide reductase subunit C2: AXF15_11210; F420-non-reducing hydrogenase iron-sulfur subunit: AXF15_11195.
* Coenzyme M 7-mercaptoheptanoylthreonine-phosphate heterodisulfide => Coenzyme B + Coenzyme M. Coenzyme B + Coenzyme M + 2 Reduced ferredoxin + 2 CO2 + 2 H+ <=> Coenzyme M 7-mercaptoheptanoylthreonine-phosphate heterodisulfide + 2 Oxidized ferredoxin + 2 Formate (R11944, EC 1.8.98.6). Catalysed by formate dehydrogenase (coenzyme F420) beta subunit: AXF15_11190; heterodisulfide reductase subunit A2: AXF15_11200; heterodisulfide reductase subunit B2: AXF15_11205; heterodisulfide reductase subunit C2: AXF15_11210; F420-non-reducing hydrogenase iron-sulfur subunit: AXF15_11195; formate dehydrogenase (coenzyme F420) alpha subunit: AXF15_00785.
* Acetate <=> Acetyl phosphate. ATP + Acetate <=> ADP + Acetyl phosphate (R00315, EC 2.7.2.1). Catalysed by acetate kinase: AXF15_11070.
* Acetyl phosphate <=> Acetyl-CoA. Acetyl-CoA + Orthophosphate <=> CoA + Acetyl phosphate (R00230, EC 2.3.1.8). Catalysed by phosphate acetyltransferase: AXF15_11075.
* Acetate <=> Acetyl-CoA. ATP + Acetate + CoA <=> AMP + Diphosphate + Acetyl-CoA (R00235, EC 6.2.1.1). Catalysed by acetyl-CoA synthetase: AXF15_09390, AXF15_09785, AXF15_03265.
* D-Fructose 6-phosphate => D-Fructose 1,6-bisphosphate. ATP + D-Fructose 6-phosphate <=> ADP + D-Fructose 1,6-bisphosphate (R00756, EC 2.7.1.11). Catalysed by 6-phosphofructokinase 1: AXF15_12590; ATP-dependent phosphofructokinase / diphosphate-dependent phosphofructokinase: AXF15_13030.
* O-Phospho-L-serine => L-Serine. O-Phospho-L-serine + H2O <=> L-Serine + Orthophosphate (R00582, EC 3.1.3.3). Catalysed by phosphoserine phosphatase: AXF15_03045.
* L-Serine => 5,10-Methylenetetrahydromethanopterin. L-Serine + 5,6,7,8-Tetrahydromethanopterin <=> 5,10-Methylenetetrahydromethanopterin + Glycine + H2O (R09099, EC 2.1.2.1). Catalysed by glycine hydroxymethyltransferase: glyA.
* 2-Phospho-D-glycerate <=> 3-Phospho-D-glycerate (R01518, EC 5.4.2.12). Catalysed by 2,3-bisphosphoglycerate-independent phosphoglycerate mutase: AXF15_11900; 2,3-bisphosphoglycerate-independent phosphoglycerate mutase: AXF15_01950.
* Formate => CO2. Formate + NAD+ <=> H+ + CO2 + NADH (R00519, EC 1.17.1.9). Catalysed by formate dehydrogenase major subunit: AXF15_12525, AXF15_12530; formate dehydrogenase iron-sulfur subunit: AXF15_12520, AXF15_08110; formate dehydrogenase subunit gamma: AXF15_00775.
* Formate => CO2. Formate + Coenzyme F420 <=> CO2 + Reduced coenzyme F420 (R10797, EC 1.17.98.3). Catalysed by formate dehydrogenase (coenzyme F420) beta subunit: AXF15_11190; formate dehydrogenase (coenzyme F420) alpha subunit: AXF15_00785.
* Formylmethanofuran => Formate. Formylmethanofuran + H2O <=> Formate + Methanofuran (R08060, EC 1.2.7.12). Catalysed by formylmethanofuran dehydrogenase subunit E: AXF15_11390.
* Pyruvate => Phosphoenolpyruvate. ATP + Pyruvate + H2O <=> AMP + Phosphoenolpyruvate + Orthophosphate (R00199, EC 2.7.9.2). Catalysed by pyruvate, water dikinase: AXF15_05775, AXF15_05770, AXF15_07580.
